Calvin cycle in Pararhodobacter aggregans

Class: Carbohydrate biosynthesis. Proteins placed by automatic annotation (unreviewed entries).

Member: fructose-bisphosphate aldolase (EC 4.1.2.13). Genes: DDE23_02700 (A0A2T7UXC6)
  beta-D-fructose 1,6-bisphosphate = D-glyceraldehyde 3-phosphate + dihydroxyacetone phosphate [RHEA:14729]
